Protein biosynthesis > organelle machinery > plastidial ribosome > large ribosomal subunit proteome > component psRPL10 or mtRPL10
Setaria viridis, MapMan bin assignment (PLAZA 5.0)

Identifier: 17.7.2.1.8
Parent bin: Protein biosynthesis > organelle machinery > plastidial ribosome > large ribosomal subunit proteome

Genes assigned to this bin (2):
- LOC117840408 (large ribosomal subunit protein uL10c)
- LOC117847388 (large ribosomal subunit protein uL10c)
